A KEGG organism pathway
Organism: Yersinia aleksiciae (Prokaryotes > Bacteria > Enterobacteria > Yersinia)
Genes are placed on KEGG's reference pathway by orthology. The organism may not use every step.

## Reaction sequence 1
1) Phosphatidate => CDP-diacylglycerol. CTP + Phosphatidate <=> Diphosphate + CDP-diacylglycerol (R01799, EC 2.7.7.41). Catalysed by phosphatidate cytidylyltransferase: cdsA (ACZ76_04620).
2) CDP-diacylglycerol => Phosphatidylserine. CDP-diacylglycerol + L-Serine <=> CMP + Phosphatidylserine (R01800, EC 2.7.8.8). Catalysed by CDP-diacylglycerol---serine O-phosphatidyltransferase: pssA (ACZ76_13515).
3) Phosphatidylserine => Phosphatidylethanolamine. Phosphatidylserine <=> Phosphatidylethanolamine + CO2 (R02055, EC 4.1.1.65). Catalysed by phosphatidylserine decarboxylase: ACZ76_11080.

## Further reactions
  1,2-Diacyl-sn-glycerol => Phosphatidate. ATP + 1,2-Diacyl-sn-glycerol <=> ADP + Phosphatidate (R02240, EC 2.7.1.107). Catalysed by diacylglycerol kinase (ATP): ACZ76_07240.
  sn-Glycero-3-phosphocholine => sn-Glycerol 3-phosphate + Choline. sn-Glycero-3-phosphocholine + H2O <=> Choline + sn-Glycerol 3-phosphate (R01030, EC 3.1.4.46). Catalysed by glycerophosphoryl diester phosphodiesterase: ugpQ (ACZ76_10450), glpQ (ACZ76_10270).
  sn-Glycerol 3-phosphate <=> Glycerone phosphate. sn-Glycerol 3-phosphate + NAD+ <=> Glycerone phosphate + NADH + H+ (R00842, EC 1.1.1.94). Catalysed by glycerol-3-phosphate dehydrogenase (NAD(P)+): ACZ76_09590.
  1-Acyl-sn-glycerol 3-phosphate => Phosphatidate. Phosphatidate + CoA <=> 1-Acyl-sn-glycerol 3-phosphate + Acyl-CoA (R02241, EC 2.3.1.51). Catalysed by 1-acyl-sn-glycerol-3-phosphate acyltransferase: ACZ76_06175.
  sn-Glycerol 3-phosphate <=> Glycerone phosphate. sn-Glycerol 3-phosphate + NADP+ <=> Glycerone phosphate + NADPH + H+ (R00844, EC 1.1.1.94). Catalysed by glycerol-3-phosphate dehydrogenase (NAD(P)+): ACZ76_09590.
  sn-Glycerol 3-phosphate <=> Glycerone phosphate. sn-Glycerol 3-phosphate + FAD <=> Glycerone phosphate + FADH2 (R00848, EC 1.1.5.3). Catalysed by glycerol-3-phosphate dehydrogenase: glpD (ACZ76_08210), ACZ76_10280; glycerol-3-phosphate dehydrogenase subunit B: ACZ76_10285; glycerol-3-phosphate dehydrogenase subunit C: glpC (ACZ76_10290).
  sn-Glycerol 3-phosphate => 1-Acyl-sn-glycerol 3-phosphate. sn-Glycerol 3-phosphate + Acyl-CoA <=> 1-Acyl-sn-glycerol 3-phosphate + CoA (R00851, EC 2.3.1.15). Catalysed by glycerol-3-phosphate O-acyltransferase: ACZ76_07245.
  sn-Glycerol 3-phosphate => 1-Acyl-sn-glycerol 3-phosphate. Acyl phosphate + sn-Glycerol 3-phosphate <=> 1-Acyl-sn-glycerol 3-phosphate + Orthophosphate (R12241, EC 2.3.1.275). Catalysed by acyl phosphate:glycerol-3-phosphate acyltransferase: ACZ76_06295.
  Ethanolamine <=> Acetaldehyde. Ethanolamine <=> Acetaldehyde + Ammonia (R00749, EC 4.3.1.7). Catalysed by ethanolamine ammonia-lyase large subunit: ACZ76_05680; ethanolamine ammonia-lyase small subunit: ACZ76_05675.
  sn-Glycero-3-phosphoethanolamine => Ethanolamine + sn-Glycerol 3-phosphate. sn-Glycero-3-phosphoethanolamine + H2O <=> Ethanolamine + sn-Glycerol 3-phosphate (R01470, EC 3.1.4.46). Catalysed by glycerophosphoryl diester phosphodiesterase: ugpQ, glpQ.
  2-Acyl-sn-glycero-3-phosphoethanolamine => Phosphatidylethanolamine. Acyl-[acyl-carrier protein] + 2-Acyl-sn-glycero-3-phosphoethanolamine <=> Acyl-carrier protein + Phosphatidylethanolamine (R04864, EC 2.3.1.40). Catalysed by acyl-[acyl-carrier-protein]-phospholipid O-acyltransferase / long-chain-fatty-acid--[acyl-carrier-protein] ligase: ACZ76_04865.
  CDP-diacylglycerol => Phosphatidate. CDP-diacylglycerol + H2O <=> CMP + Phosphatidate (R01797, EC 3.6.1.26). Catalysed by CDP-diacylglycerol pyrophosphatase: ACZ76_08460.
  CDP-diacylglycerol => Phosphatidylglycerophosphate. CDP-diacylglycerol + sn-Glycerol 3-phosphate <=> CMP + Phosphatidylglycerophosphate (R01801, EC 2.7.8.5). Catalysed by CDP-diacylglycerol---glycerol-3-phosphate 3-phosphatidyltransferase: ACZ76_00715.
  Phosphatidylglycerophosphate => Phosphatidylglycerol. Phosphatidylglycerophosphate + H2O <=> Phosphatidylglycerol + Orthophosphate (R02029, EC 3.1.3.27). Catalysed by phosphatidylglycerophosphatase A: ACZ76_13910; phosphatidylglycerophosphatase C: ACZ76_03940.

## Other genes on the map
  ACZ76_10240: phospholipase
  ACZ76_10260: lysophospholipase L2 [K01048; EC 3.1.1.5]

This pathway is Glycerophospholipid metabolism - Yersinia aleksiciae.
KEGG pathway yak00564
Class: Metabolism > Lipid metabolism

## Modules complete in this genome
  Phosphatidylethanolamine (PE) biosynthesis, PA => PS => PE (M00093)
